Enzyme classification > EC_1 oxidoreductases > EC_1.11 oxidoreductase acting on peroxide as acceptor
Saccharum spontaneum, MapMan bin assignment (PLAZA 5.0)

Identifier: 50.1.11
Parent bin: Enzyme classification > EC_1 oxidoreductases

Genes assigned to this bin (1):
- Sspon.02G0033420-1B
